Other types of O-glycan biosynthesis - Saccharopolyspora sp. ASAGF58
KEGG pathway sacg00514
Organism: Saccharopolyspora sp. ASAGF58 (Prokaryotes > Bacteria > Actinomycetota > Saccharopolyspora)
Derived from the reference map by orthology, which does not show that the pathway is active here.
Class: Metabolism > Glycan biosynthesis and metabolism

[Reactions]
* Dolichyl phosphate D-mannose + [Protein]-L-serine <=> Dolichyl phosphate + G13027 (R07620, EC 2.4.1.109). Catalysed by dolichyl-phosphate-mannose-protein mannosyltransferase: FDZ84_15565.
